L-homocysteine biosynthesis in Cellulophaga fucicola

Class: Amino-acid biosynthesis. Proteins placed by automatic annotation (unreviewed entries).

Sub-pathway: L-homocysteine from S-adenosyl-L-homocysteine
Step 1 of 1: adenosylhomocysteinase (EC 3.13.2.1). Genes: ahcY (SAMN05660313_02872, A0A1K1QQJ0)
  S-adenosyl-L-homocysteine + H2O = L-homocysteine + adenosine [RHEA:21708]
